Clusters of the STRING functional association network
Organism: Helianthus annuus

Phosphoesterase, and Phospholipase D, plant: NPC3, PLDA1-2, A0A251UE04, A0A251UFX7, PLDA1-4, NPC1
1-acylglycerophosphoserine O-acyltransferase activity, and Acyltransferase C-terminus: LPAT5, A0A251RKJ8, A0A251S215, LPAT4, A0A251U010, A0A251UFW5, LPCAT1
CDP-diacylglycerol metabolic process, and Phospholipase D C terminal: ATPAP2, A0A251S7L6, A0A251SBL8, A0A251SH55, A0A251SIU5, A0A251SMT6, A0A251SY25, PLDBETA1, PLDA1, A0A251T763, A0A251TL15, A0A251TZW0, A0A251U7S0, A0A251UCQ2, A0A251UN57, A0A251UUJ8, A0A251VBW1, LPAAT1, LPAAT2
Mixed, incl. Phospholipid metabolism, and Phosphatidate (PA) phosphatase-related: ATPAP2, A0A251S7L6, A0A251SBL8, A0A251SIU5, A0A251SMT6, A0A251SY25, PLDA1, A0A251T763, A0A251TL15, A0A251UN57, LPAAT1
Mixed, incl. 1-acyl-sn-glycerol-3-phosphate acyltransferase, and Phospholipase D C terminal: A0A251S7L6, A0A251SIU5, A0A251SMT6, A0A251SY25, A0A251T763, LPAAT1
Mixed, incl. 1-acyl-sn-glycerol-3-phosphate acyltransferase, and Phosphatidate (PA) phosphatase-related: ATPAP2, A0A251SBL8, PLDA1, A0A251TL15, A0A251UN57
Mixed, incl. Phosphatidylserine 1-acylhydrolase activity, and Phospholipase D, eukaryotic type: A0A251RS19, PSD1, A0A251S123, ATLCAT3, A0A251SFU6, PSS1, PLDP1, PSD3, PLDP2, A0A251TWT7, A0A251U6Q3, A0A251UCB3, A0A251UFI4, A0A251UHA3, ATPLMT, A0A251UX87, PSD2, A0A251V6E9, A0A251V9A2, PLA11, A0A251VDN3
Phosphatidylserine decarboxylase, and Phospholipase D, eukaryotic type: A0A251RS19, PSD1, A0A251SFU6, PSS1, PLDP1, PSD3, PLDP2, A0A251UCB3, PSD2, A0A251V6E9
Phosphatidylserine decarboxylase, and Synthesis of PS: A0A251RS19, PSD1, PSS1, PSD3, PSD2
Phosphatidylserine 1-acylhydrolase activity: A0A251S123, A0A251UFI4, A0A251UHA3, A0A251UX87, PLA11, A0A251VDN3
CDP-alcohol phosphatidyltransferase, and Phosphatidate cytidylyltransferase activity: PIS2, CDS1, A0A251S645, A0A251SLT6, A0A251SNM8, A0A251T1X7, A0A251T223, A0A251T3J1, A0A251TAB2, ATPIS1, A0A251TVY9, A0A251U430, CDS5, A0A251V1N1, A0A251V2N1, A0A251V7C5, CLS
CDP-alcohol phosphatidyltransferase, and Phosphatidylglycerophosphate phosphatase: PIS2, CDS1, A0A251SLT6, A0A251SNM8, A0A251T1X7, A0A251T223, ATPIS1, A0A251U430, CDS5, A0A251V1N1, CLS
CDP-diacylglycerol--glycerol-3-phosphate 3-phosphatidyltransferase, and Phosphatidylglycerophosphate phosphatase: A0A251SLT6, A0A251SNM8, A0A251T1X7, A0A251T223, A0A251U430
Choline metabolic process, and Glucose-methanol-choline oxidoreductase: A0A251S015, ALDH10A8, A0A251U328, A0A251UIZ5, A0A251UJV3, BADH
Glycerolipid metabolism: A0A251RXT7, LPP3, MOGT1, A0A251SI17, A0A251SK69, A0A251SLA6, A0A251SS50, A0A251SUF6, A0A251SYP6, TAG1, MGTA, DGDG1, MLO-5, A0A251TEX9, SQD2, ATPDAT, DGAT1, MGD2, A0A251U3E4, MLO-9, A0A251U8T7, A0A251UAW9, UGP3, DGDG2, SQD1, VSR1, A0A251UNJ5, DGK5, A0A251UQ95, A0A251USI2, MGDC, DGAT1-2, ATDGK3, MGDG, PDAT, A0A251VH83, MLO1, MLO-12, A0A251VSW0, DAGAT2
Glycerolipid metabolism: LPP3, MOGT1, A0A251SI17, A0A251SK69, A0A251SLA6, A0A251SS50, A0A251SUF6, A0A251SYP6, TAG1, MGTA, DGDG1, A0A251TEX9, SQD2, ATPDAT, DGAT1, MGD2, A0A251U3E4, A0A251UAW9, UGP3, DGDG2, SQD1, A0A251UQ95, MGDC, DGAT1-2, MGDG, PDAT, A0A251VSW0, DAGAT2
Glycerol metabolic process, and Lipin, middle domain: MOGT1, A0A251SI17, A0A251SK69, A0A251SLA6, A0A251SYP6, TAG1, MGTA, A0A251TEX9, ATPDAT, DGAT1, MGD2, A0A251U3E4, A0A251UAW9, A0A251UQ95, MGDC, DGAT1-2, A0A251VSW0, DAGAT2
Mixed, incl. Diacylglycerol O-acyltransferase 1, and Diacylglycerol acyltransferase: MOGT1, A0A251SI17, A0A251SLA6, TAG1, MGTA, ATPDAT, DGAT1, A0A251U3E4, A0A251UQ95, MGDC, DGAT1-2, A0A251VSW0, DAGAT2
Diacylglycerol O-acyltransferase 1, and Diacylglycerol acyltransferase: MOGT1, A0A251SI17, DGAT1, DGAT1-2, DAGAT2
Digalactosyldiacylglycerol synthase 1/2, and Diacylglycerol glucosyltransferase, N-terminal: A0A251SS50, A0A251SUF6, DGDG1, DGDG2, MGDG
Diacylglycerol kinase, and Regulation of ribosome biogenesis: A0A251RXT7, MLO-5, A0A251U8T7, VSR1, A0A251UNJ5, DGK5, A0A251VH83, MLO-12
Mixed, incl. Ribosomal protein S12, bacterial-type, and Translation initiation factor IF-1: rps8, rpl14, rpoA, rps7, infA, rpl22, rpl32, Rpl16, Rps12, Rps12-2
Phosphonate and phosphinate metabolism, and Choline kinase activity: A0A251RWG6, A0A251S4F4, A0A251SEQ2, ATCCT1, A0A251T0G9, A0A251T2S7, AAPT1, CAPTC, ATCK1, A0A251TIA6, FAO1, ATCCT2, NMT1, PCY2, A0A251UTS4, PCY2-2, A0A251VE91, A0A251VME2
Phosphonate and phosphinate metabolism, and Choline kinase activity: A0A251RWG6, A0A251S4F4, A0A251SEQ2, ATCCT1, AAPT1, CAPTC, ATCK1, A0A251TIA6, ATCCT2, NMT1, A0A251UTS4, PCY2-2, A0A251VME2
Choline-phosphate cytidylyltransferase activity, and Choline kinase activity: A0A251SEQ2, ATCCT1, ATCCT2, A0A251UTS4, A0A251VME2
Ribosomal protein S12, bacterial-type, and Translation initiation factor IF-1: rps8, rps7, infA, Rps12, Rps12-2
Phospholipid/glycerol acyltransferase, and Alditol phosphate metabolic process: A1A1A, SDP6, A0A251S1Z2, A0A251S4L3, A0A251S965, MPL1, GLY1, ATGPAT1, GPAT3, A0A251SQS7, A0A251SY93, A0A251T1V6, LIPG, GPAT9, GPDH2, A0A251TGB8, ATGPAT3, ATLIP1, A0A251TKI4, GPDA, A0A251U166, ATGPAT5, A0A251U5F7, A0A251UCY2, A0A251UEE1, A0A251UJI0, GS1, A0A251USG5, GPDHC1, PLSB, NHO1, SDP1, GPAT1, GPAT2, GPAT4
Phospholipid/glycerol acyltransferase, and Alditol phosphate metabolic process: SDP6, A0A251S1Z2, A0A251S4L3, A0A251S965, GLY1, ATGPAT1, GPAT3, A0A251SY93, A0A251T1V6, GPAT9, GPDH2, A0A251TGB8, ATGPAT3, A0A251TKI4, GPDA, A0A251U166, ATGPAT5, A0A251U5F7, GS1, GPDHC1, PLSB, NHO1, GPAT1, GPAT2, GPAT4
glycerol-3-phosphate 2-O-acyltransferase activity, and GPAT, N-terminal domain superfamily: A0A251S965, ATGPAT1, A0A251SY93, A0A251T1V6, GPAT9, ATGPAT3, A0A251TKI4, A0A251U166, ATGPAT5, GS1, PLSB, NHO1, GPAT1, GPAT2, GPAT4
glycerol-3-phosphate 2-O-acyltransferase activity, and Carbohydrate kinase, FGGY: A0A251S965, ATGPAT1, A0A251SY93, A0A251T1V6, GPAT9, ATGPAT3, A0A251TKI4, GS1, NHO1, GPAT2
Mixed, incl. Carbohydrate kinase, FGGY, and GPAT, N-terminal domain superfamily: ATGPAT1, A0A251SY93, GPAT9, GS1, NHO1
Mixed, incl. GPAT, N-terminal domain superfamily, and Manganese-dependent ADP-ribose/CDP-alcohol diphosphatase: A0A251U166, ATGPAT5, PLSB, GPAT1, GPAT4
glycerol-3-phosphate dehydrogenase complex: SDP6, GLY1, GPDA, A0A251U5F7, GPDHC1
Lipase, eukaryotic, and Triacylglycerol lipase, N-terminal: A1A1A, MPL1, A0A251SQS7, LIPG, ATLIP1, A0A251UCY2, A0A251UEE1, A0A251UJI0, A0A251USG5, SDP1
Lipase, eukaryotic, and Triacylglycerol lipase, N-terminal: MPL1, LIPG, ATLIP1, A0A251UJI0, SDP1
Triacylglycerol lipase, N-terminal, and Acyl chain remodeling of DAG and TAG: A1A1A, A0A251SQS7, A0A251UCY2, A0A251UEE1, A0A251USG5
Mixed, incl. Protein of unknown function DUF3511, and Diacylglycerol acyltransferase: A0A251RW69, A0A251RZF1, A0A251SHF5, A0A251SHQ6, A0A251SI70, A0A251SKP6, A0A251SZH9, A0A251T0J5, A0A251T5C2, A0A251TCP3, A0A251TP80, A0A251TPI7, A0A251TQN3, A0A251TYV2, A0A251TYX8, LPAAT, A0A251V530, A0A251V756, A0A251VCQ7, A0A251VEV6, A0A251VIZ4, A0A251VPK9
Diacylglycerol acyltransferase , and Protein of unknown function DUF3511: A0A251SHF5, A0A251SHQ6, A0A251SI70, A0A251T0J5, A0A251T5C2, A0A251TP80, A0A251TPI7, A0A251V530, A0A251V756, A0A251VCQ7, A0A251VEV6, A0A251VPK9
Diacylglycerol acyltransferase , and Protein of unknown function DUF3511: A0A251SHQ6, A0A251T0J5, A0A251T5C2, A0A251TP80, A0A251VPK9
Diacylglycerol acyltransferase , and Protein of unknown function DUF3511: A0A251SHF5, A0A251TPI7, A0A251V530, A0A251VCQ7, A0A251VEV6
